Organism: Secale cereale
Source: MapMan bin assignment (PLAZA 5.0)

Genes assigned to this bin (1):
- GWHGASIY020400

MapMan bin: Protein homeostasis > ubiquitin-proteasome system > ubiquitin-fold protein deconjugation > RUB deconjugation > COP9 signalosome complex > component CSN6
Identifier: 19.2.3.3.1.6
Parent bin: Protein homeostasis > ubiquitin-proteasome system > ubiquitin-fold protein deconjugation > RUB deconjugation > COP9 signalosome complex
